Organism: Rattus norvegicus

Receptors in cell-cell communication lists:
Alk: listed by ConnectomeDB2025; inferred from the human pair; PMID 12122009
Itga4: listed by ConnectomeDB2025; inferred from the human pair; PMID 15466886
Itga6: listed by ConnectomeDB2025; inferred from the human pair; PMID 15466886
Itgb1 (Integrin beta-1): listed by ConnectomeDB2025; inferred from the human pair; PMID 15466886
Lrp1 (Prolow-density lipoprotein receptor-related protein 1): listed by ConnectomeDB2025; inferred from the human pair; PMID 10772929
Notch2 (Neurogenic locus notch homolog protein 2): listed by ConnectomeDB2025; inferred from the human pair; PMID 18469519
Ptprz1 (Receptor-type tyrosine-protein phosphatase zeta): listed by ConnectomeDB2025; inferred from the human pair; PMID 10212223
Rnf167 (E3 ubiquitin-protein ligase RNF167): listed by ConnectomeDB2025; inferred from the human pair; PMID 36178190
Sdc1 (Syndecan-1): listed by ConnectomeDB2025; inferred from the human pair; PMID 15226297, 9089390
Sdc3 (Syndecan-3): listed by ConnectomeDB2025; inferred from the human pair; PMID 9089390
Sdc4 (Syndecan-4): listed by ConnectomeDB2025; inferred from the human pair; PMID 15226297, 8621465
Tspan1 (Tetraspanin-1): listed by ConnectomeDB2025; inferred from the human pair; PMID 18851943

Ligand: Mdk
Protein name: Midkine